Pathway: Taurine and hypotaurine metabolism - Pseudomonas protegens Pf-5
KEGG pathway pfl00430
Organism: Pseudomonas protegens Pf-5 (Prokaryotes > Bacteria > other Gammaproteobacteria > Pseudomonas)
The steps and any description are KEGG's general ones. This genome's genes are matched to them by orthology.
Class: Metabolism > Metabolism of other amino acids

Reactions:
  Acetyl-CoA <=> Acetyl phosphate. Acetyl-CoA + Orthophosphate <=> CoA + Acetyl phosphate (R00230, EC 2.3.1.8). Catalysed by phosphate acetyltransferase: pta (PFL_0938).
  L-Glutamate => 2-Oxoglutarate. L-Glutamate + NAD+ + H2O <=> 2-Oxoglutarate + Ammonia + NADH + H+ (R00243, EC 1.4.1.2). Catalysed by glutamate dehydrogenase: PFL_2741.
  Taurine => 5-L-Glutamyl-taurine. (5-L-Glutamyl)-peptide + Taurine <=> Peptide + 5-L-Glutamyl-taurine (R01687, EC 2.3.2.2). Catalysed by gamma-glutamyltranspeptidase / glutathione hydrolase: ggt_2 (PFL_0771), ggt_1 (PFL_5184).
  Taurine => Aminoacetaldehyde + Sulfite. Taurine + 2-Oxoglutarate + Oxygen <=> Sulfite + Aminoacetaldehyde + Succinate + CO2 (R05320, EC 1.14.11.17). Catalysed by taurine dioxygenase: tauD (PFL_0269).
